Organism: Mycolicibacterium frederiksbergense. Proteins placed by automatic annotation (unreviewed entries).

Member: aconitate hydratase (EC 4.2.1.3); 2-methylisocitrate dehydratase (EC 4.2.1.99). Genes: acnA (EXE63_30470, A0A6H0SC29)
  citrate = D-threo-isocitrate [RHEA:10336]
  (2S,3R)-3-hydroxybutane-1,2,3-tricarboxylate = 2-methyl-cis-aconitate + H2O [RHEA:17941]
Member: 2-methylisocitrate dehydratase (EC 4.2.1.99). Genes: leuC (EXE63_04075, A0A6H0S2B7)
  (2S,3R)-3-hydroxybutane-1,2,3-tricarboxylate = 2-methyl-cis-aconitate + H2O [RHEA:17941]

Pathway: propanoate degradation (organic acid metabolism) in Mycolicibacterium frederiksbergense.
